A KEGG organism pathway
Organism: Chryseobacterium shandongense (Prokaryotes > Bacteria > Bacteroidota > Chryseobacterium)
The steps and any description are KEGG's general ones. This genome's genes are matched to them by orthology.

Genes
  EG350_10995: glycosyl hydrolase [K01201; EC 3.2.1.45]
  EG350_11010: glucosylceramidase [K01201; EC 3.2.1.45]
  EG350_07470: aminopeptidase [K01372; EC 3.4.22.40]
  EG350_01530: aromatic amino acid lyase [K01745; EC 4.3.1.3]
  hutH (EG350_16785): histidine ammonia-lyase [K01745; EC 4.3.1.3]

The pathway described above: Cornified envelope formation - Chryseobacterium shandongense
KEGG pathway csha04382
Class: Organismal Systems > Development and regeneration
